Organism: Halovulum dunhuangense. Proteins placed by automatic annotation (unreviewed entries).

Sub-pathway: dUMP from dCTP (dUTP route)
Step 2 of 2: dUTP diphosphatase (EC 3.6.1.23). Genes: dut (HMH01_00385, A0A849KTN8)
  dUTP + H2O = dUMP + diphosphate + H(+) [RHEA:10248]

Pathway: dUMP biosynthesis (pyrimidine metabolism) in Halovulum dunhuangense.
